GPX1
Organism: Homo sapiens
Evidence: text mining, prediction, high-throughput screens or automatic expansion of pathway diagrams; not curated as such by hand
Identifier: P07203
Protein name: Glutathione peroxidase 1

Text-mined or predicted regulation:
TFAP2A (Transcription factor AP-2-alpha) induces transcription of GPX1 [ExTRI; PMID 22964634]
Transcription factors without a cited paper, each regulates transcription of GPX1: CEBPA, E2F4 [ARACNe-GTEx, PAZAR, DoRothEA confidence D]; ETS1, VDR [PAZAR, DoRothEA confidence D]; ZNF263 [ENCODE-proximal]